Protein lipoylation via endogenous pathway in Bombella intestini

Class: Protein modification. Proteins placed by automatic annotation (unreviewed entries).

Sub-pathway: protein N(6)-(lipoyl)lysine from octanoyl-[acyl-carrier-protein]
Step 1 of 2: lipoyl(octanoyl) transferase (EC 2.3.1.181). Genes: lipB (AL01_02415, A0A1S8GS10)
  octanoyl-[ACP] + L-lysyl-[protein] = N(6)-octanoyl-L-lysyl-[protein] + holo-[ACP] + H(+) [RHEA:17665]
Step 2 of 2: lipoyl synthase (EC 2.8.1.8). Genes: lipA (AL01_00935, A0A1S8GRB7)
  [[Fe-S] cluster scaffold protein carrying a second [4Fe-4S](2+) cluster] + N(6)-octanoyl-L-lysyl-[protein] + 2 oxidized [2Fe-2S]-[ferredoxin] + 2 S-adenosyl-L-methionine + 4 H(+) = [[Fe-S] cluster scaffold protein] + N(6)-[(R)-dihydrolipoyl]-L-lysyl-[protein] + 4 Fe(3+) + 2 hydrogen sulfide + 2 5'-deoxyadenosine + 2 L-methionine + 2 reduced [2Fe-2S]-[ferredoxin] [RHEA:16585]
